DNA replication in Jiangella aurantiaca

Class: Genetic information processing. Proteins placed by automatic annotation (unreviewed entries).

Member: ribonucleoside-diphosphate reductase (EC 1.17.4.1). Genes: E1262_10335 (A0A4R5AFV6), E1262_10340 (A0A4V2YSH5)
  a 2'-deoxyribonucleoside 5'-diphosphate + [thioredoxin]-disulfide + H2O = a ribonucleoside 5'-diphosphate + [thioredoxin]-dithiol [RHEA:23252]
